FAD biosynthesis in Brachybacterium vulturis

Class: Cofactor biosynthesis. Proteins placed by automatic annotation (unreviewed entries).

Sub-pathway: FAD from FMN
Step 1 of 1: FAD synthase (EC 2.7.7.2); riboflavin kinase (EC 2.7.1.26). Genes: CFK38_14305 (A0A291GRA2)
  FMN + ATP + H(+) = FAD + diphosphate [RHEA:17237]
  riboflavin + ATP = FMN + ADP + H(+) [RHEA:14357]
